Organism: Streptomyces inhibens. Proteins placed by automatic annotation (unreviewed entries).

Sub-pathway: carbamoyl phosphate from L-arginine
Step 1 of 2: arginine deiminase (EC 3.5.3.6). Genes: arcA (DY245_31515, A0A371PVV3)
  L-arginine + H2O = L-citrulline + NH4(+) [RHEA:19597]

Pathway: L-arginine degradation via ADI pathway (amino-acid degradation) in Streptomyces inhibens.
